S-adenosyl-L-methionine biosynthesis in Thiolapillus brandeum

Class: Amino-acid biosynthesis. Proteins placed by automatic annotation (unreviewed entries).

Sub-pathway: S-adenosyl-L-methionine from L-methionine
Step 1 of 1: methionine adenosyltransferase (EC 2.5.1.6). Genes: metK (TBH_C2581, A0A7U6JJ85)
  L-methionine + ATP + H2O = S-adenosyl-L-methionine + phosphate + diphosphate [RHEA:21080]
